Glycerolipid metabolism in Pardalotus punctatus

Class: Lipid metabolism. Proteins placed by automatic annotation (unreviewed entries).

Member: diacylglycerol kinase (ATP) (EC 2.7.1.107). Genes: Dgkd_0 (PARPUN_R07230, A0A7L3IAS2), Dgkh (PARPUN_R12090, A0A7L3IT15), Dgkd_1 (PARPUN_R05005, A0A7L3IXZ8)
  a 1,2-diacyl-sn-glycerol + ATP = a 1,2-diacyl-sn-glycero-3-phosphate + ADP + H(+) [RHEA:10272]
  1,2-di-(9Z-octadecenoyl)-sn-glycerol + ATP = 1,2-di-(9Z-octadecenoyl)-sn-glycero-3-phosphate + ADP + H(+) [RHEA:40327]
Member: diacylglycerol kinase (ATP) (EC 2.7.1.107). Genes: Dgkz (PARPUN_R10923, A0A7L3IFF6), Dgki (PARPUN_R13443, A0A7L3IQ28)
  a 1,2-diacyl-sn-glycerol + ATP = a 1,2-diacyl-sn-glycero-3-phosphate + ADP + H(+) [RHEA:10272]
  1,2-di-(9Z-octadecenoyl)-sn-glycerol + ATP = 1,2-di-(9Z-octadecenoyl)-sn-glycero-3-phosphate + ADP + H(+) [RHEA:40327]
  1-octadecanoyl-2-(5Z,8Z,11Z,14Z-eicosatetraenoyl)-sn-glycerol + ATP = 1-octadecanoyl-2-(5Z,8Z,11Z,14Z-eicosatetraenoyl)-sn-glycero-3-phosphate + ADP + H(+) [RHEA:40323]
Member: diacylglycerol kinase (ATP) (EC 2.7.1.107). Genes: Dgkb_1 (PARPUN_R00993, A0A7L3IMN3)
  a 1,2-diacyl-sn-glycerol + ATP = a 1,2-diacyl-sn-glycero-3-phosphate + ADP + H(+) [RHEA:10272]
  1,2-di-(9Z-octadecenoyl)-sn-glycerol + ATP = 1,2-di-(9Z-octadecenoyl)-sn-glycero-3-phosphate + ADP + H(+) [RHEA:40327]
  1-octadecanoyl-2-(5Z,8Z,11Z,14Z-eicosatetraenoyl)-sn-glycerol + ATP = 1-octadecanoyl-2-(5Z,8Z,11Z,14Z-eicosatetraenoyl)-sn-glycero-3-phosphate + ADP + H(+) [RHEA:40323]
  1,2-didecanoyl-sn-glycerol + ATP = 1,2-didecanoyl-sn-glycero-3-phosphate + ADP + H(+) [RHEA:43428]
Member: diacylglycerol kinase (ATP) (EC 2.7.1.107). Genes: Dgkb_0 (PARPUN_R07939, A0A7L3I8G7), Dgkq (PARPUN_R01115, A0A7L3IGJ8)
  1,2-di-(9Z-octadecenoyl)-sn-glycerol + ATP = 1,2-di-(9Z-octadecenoyl)-sn-glycero-3-phosphate + ADP + H(+) [RHEA:40327]
  a 1,2-diacyl-sn-glycerol + ATP = a 1,2-diacyl-sn-glycero-3-phosphate + ADP + H(+) [RHEA:10272]
Member: diacylglycerol kinase (ATP) (EC 2.7.1.107); acylglycerol kinase (EC 2.7.1.94); ceramide kinase (EC 2.7.1.138). Genes: Agk (PARPUN_R07946, A0A7L3IPQ1)
  1,2-di-(9Z-octadecenoyl)-sn-glycerol + ATP = 1,2-di-(9Z-octadecenoyl)-sn-glycero-3-phosphate + ADP + H(+) [RHEA:40327]
  a 1,2-diacyl-sn-glycerol + ATP = a 1,2-diacyl-sn-glycero-3-phosphate + ADP + H(+) [RHEA:10272]
  a 2-acylglycerol + ATP = a 2-acyl-sn-glycerol 3-phosphate + ADP + H(+) [RHEA:39847]
  1-hexadecanoyl-sn-glycerol + ATP = 1-hexadecanoyl-sn-glycero-3-phosphate + ADP + H(+) [RHEA:43308]
  N-(hexanoyl)sphing-4-enine + ATP = N-hexanoylsphing-4-enine 1-phosphate + ADP + H(+) [RHEA:43312]
  2-(5Z,8Z,11Z,14Z-eicosatetraenoyl)-glycerol + ATP = 2-(5Z,8Z,11Z,14Z-eicosatetraenoyl)-sn-glycero-3-phosphate + ADP + H(+) [RHEA:43316]
  a monoacylglycerol + ATP = a monoacyl-sn-glycero-3-phosphate + ADP + H(+) [RHEA:19293]
  1-(9Z-octadecenoyl)-sn-glycerol + ATP = 1-(9Z-octadecenoyl)-sn-glycero-3-phosphate + ADP + H(+) [RHEA:41079]
  an N-acylsphing-4-enine + ATP = an N-acylsphing-4-enine 1-phosphate + ADP + H(+) [RHEA:17929]
  a 1-acyl-sn-glycerol + ATP = a 1-acyl-sn-glycero-3-phosphate + ADP + H(+) [RHEA:33747]
  1-(5Z,8Z,11Z,14Z-eicosatetraenoyl)-sn-glycerol + ATP = 1-(5Z,8Z,11Z,14Z-eicosatetraenoyl)-sn-glycero-3-phosphate + ADP + H(+) [RHEA:43328]
Member: diacylglycerol kinase (ATP) (EC 2.7.1.107). Genes: Dgke (PARPUN_R00622, A0A7L3I6L1)
  1,2-di-(9Z-octadecenoyl)-sn-glycerol + ATP = 1,2-di-(9Z-octadecenoyl)-sn-glycero-3-phosphate + ADP + H(+) [RHEA:40327]
  a 1,2-diacyl-sn-glycerol + ATP = a 1,2-diacyl-sn-glycero-3-phosphate + ADP + H(+) [RHEA:10272]
  1-octadecanoyl-2-(9Z,12Z)-octadecadienoyl-sn-glycerol + ATP = 1-octadecanoyl-2-(9Z,12Z-octadecadienoyl)-sn-glycero-3-phosphate + ADP + H(+) [RHEA:40339]
  1,2-di-(5Z,8Z,11Z,14Z)-eicosatetraenoyl-sn-glycerol + ATP = 1,2-di-(5Z,8Z,11Z,14Z)-eicosatetraenoyl-sn-glycero-3-phosphate + ADP + H(+) [RHEA:40351]
  1-eicosanoyl-2-(5Z,8Z,11Z,14Z)-eicosatetraenoyl-sn-glycerol + ATP = 1-eicosanoyl-2-(5Z,8Z,11Z,14Z)-eicosatetraenoyl-sn-glycero-3-phosphate + ADP + H(+) [RHEA:40331]
  1-hexadecanoyl-2-(5Z,8Z,11Z,14Z-eicosatetraenoyl)-sn-glycerol + ATP = 1-hexadecanoyl-2-(5Z,8Z,11Z,14Z-eicosatetraenoyl)-sn-glycero-3-phosphate + ADP + H(+) [RHEA:40335]
  1,2-di-(9Z,12Z-octadecadienoyl)-sn-glycerol + ATP = 1,2-di-(9Z,12Z-octadecadienoyl)-sn-glycero-3-phosphate + ADP + H(+) [RHEA:40355]
